Type V secretion system in Qingshengfaniella alkalisoli LN3S51

Genome GCF_007855645.1 (Alphaproteobacteria); 2 of 4 orthologous groups present.

- FhaC, Two-partner (type Vb) secretion system  protein, HlyB/FhaC/ShlB/HecB family (COG2831): FPZ52_RS14655 (WP_168201374.1, 587 aa)
- TamB, Autotransporter translocation and assembly protein TamB (COG2911): FPZ52_RS05045 (WP_146364301.1, 1380 aa)
Not found in this genome: Hia (COG5295), EstA (COG5571)
